Protoporphyrin-IX biosynthesis in Cotesia congregata

Class: Porphyrin-containing compound metabolism. Proteins placed by automatic annotation (unreviewed entries).

Sub-pathway: 5-aminolevulinate from glycine
Step 1 of 1: 5-aminolevulinate synthase (EC 2.3.1.37). Genes: HICCMSTLAB_LOCUS13913 (A0A8J2HS13)
  succinyl-CoA + glycine + H(+) = 5-aminolevulinate + CO2 + CoA [RHEA:12921]

Sub-pathway: coproporphyrinogen-III from 5-aminolevulinate
Step 1 of 4: porphobilinogen synthase (EC 4.2.1.24). Genes: HICCMSTLAB_LOCUS8481 (A0A8J2HFJ4)
  2 5-aminolevulinate = porphobilinogen + 2 H2O + H(+) [RHEA:24064]
Step 4 of 4: uroporphyrinogen decarboxylase (EC 4.1.1.37). Genes: HICCMSTLAB_LOCUS3579 (A0A8J2MH53)
  uroporphyrinogen III + 4 H(+) = coproporphyrinogen III + 4 CO2 [RHEA:19865]
  uroporphyrinogen I + 4 H(+) = coproporphyrinogen I + 4 CO2 [RHEA:31239]

Sub-pathway: protoporphyrin-IX from protoporphyrinogen-IX
Step 1 of 1: protoporphyrinogen oxidase (EC 1.3.3.4). Genes: HICCMSTLAB_LOCUS4614 (A0A8J2MPK2)
  protoporphyrinogen IX + 3 O2 = protoporphyrin IX + 3 H2O2 [RHEA:25576]

Not placed at a step:
Member: histone acetyltransferase (EC 2.3.1.48); Transferases; Acyltransferases; Transferring groups other than amino-acyl groups (EC 2.3.1.338). Genes: HICCMSTLAB_LOCUS9278 (A0A8J2HI22)
  L-lysyl-[protein] + acetyl-CoA = N(6)-acetyl-L-lysyl-[protein] + CoA + H(+) [RHEA:45948]
Other members. Genes: HICCMSTLAB_LOCUS2510 (A0A8J2H635), HICCMSTLAB_LOCUS7112 (A0A8J2HEX3)
